Glycine biosynthesis in Rhodovulum strictum

Class: Amino-acid biosynthesis. Proteins placed by automatic annotation (unreviewed entries).

Sub-pathway: glycine from L-serine
Step 1 of 1: glycine hydroxymethyltransferase (EC 2.1.2.1). Genes: glyA (GH815_09775, A0A844BK11)
  (6R)-5,10-methylene-5,6,7,8-tetrahydrofolate + glycine + H2O = (6S)-5,6,7,8-tetrahydrofolate + L-serine [RHEA:15481]
